Riboflavin biosynthesis in Malassezia vespertilionis

Class: Cofactor biosynthesis. Proteins placed by automatic annotation (unreviewed entries).

Sub-pathway: 2-hydroxy-3-oxobutyl phosphate from D-ribulose 5-phosphate
Step 1 of 1: 3,4-dihydroxy-2-butanone-4-phosphate synthase (EC 4.1.99.12). Genes: MVES_003395 (A0A2N1J837)
  D-ribulose 5-phosphate = (2S)-2-hydroxy-3-oxobutyl phosphate + formate + H(+) [RHEA:18457]

Sub-pathway: riboflavin from 2-hydroxy-3-oxobutyl phosphate and 5-amino-6-(D-ribitylamino)uracil
Step 1 of 2: 6,7-dimethyl-8-ribityllumazine synthase (EC 2.5.1.78). Genes: MVES_001242 (A0A2N1JEI8)
  (2S)-2-hydroxy-3-oxobutyl phosphate + 5-amino-6-(D-ribitylamino)uracil = 6,7-dimethyl-8-(1-D-ribityl)lumazine + phosphate + 2 H2O + H(+) [RHEA:26152]
